Valine, leucine and isoleucine degradation - Yarrowia lipolytica
KEGG pathway yli00280
Organism: Yarrowia lipolytica (Eukaryotes > Fungi > Ascomycetes > Dipodascomycetes)
Projected from a reference pathway through KEGG orthologs, so not all of it need apply to this organism.
Class: Metabolism > Amino acid metabolism

## Leucine degradation, leucine => acetoacetate + acetyl-CoA (module M00036, partly present)
1. L-Leucine <=> 4-Methyl-2-oxopentanoate. L-Leucine + 2-Oxoglutarate <=> 4-Methyl-2-oxopentanoate + L-Glutamate (R01090, EC 2.6.1.42). Catalysed by branched-chain amino acid aminotransferase: YALI0D01265g, YALI0F19910g.
2. 4-Methyl-2-oxopentanoate + Enzyme N6-(lipoyl)lysine => [Dihydrolipoyllysine-residue (2-methylpropanoyl)transferase] S-(3-methylbutanoyl)dihydrolipoyllysine. 4-Methyl-2-oxopentanoate + Thiamin diphosphate <=> 3-Methyl-1-hydroxybutyl-ThPP + CO2 (R07601, EC 1.2.4.4). Catalysed by 2-oxoisovalerate dehydrogenase E1 component subunit alpha: YALI0D08690g; 2-oxoisovalerate dehydrogenase E1 component subunit beta: YALI0F05038g. Then: 3-Methyl-1-hydroxybutyl-ThPP + Enzyme N6-(lipoyl)lysine <=> [Dihydrolipoyllysine-residue (2-methylpropanoyl)transferase] S-(3-methylbutanoyl)dihydrolipoyllysine + Thiamin diphosphate (R07602, EC 1.2.4.4). Catalysed by 2-oxoisovalerate dehydrogenase E1 component subunit alpha: YALI0D08690g; 2-oxoisovalerate dehydrogenase E1 component subunit beta: YALI0F05038g.
3. [Dihydrolipoyllysine-residue (2-methylpropanoyl)transferase] S-(3-methylbutanoyl)dihydrolipoyllysine => 3-Methylbutanoyl-CoA + Enzyme N6-(dihydrolipoyl)lysine. 3-Methylbutanoyl-CoA + Enzyme N6-(dihydrolipoyl)lysine <=> CoA + [Dihydrolipoyllysine-residue (2-methylpropanoyl)transferase] S-(3-methylbutanoyl)dihydrolipoyllysine (R04097, EC 2.3.1.168). Catalysed by 2-oxoisovalerate dehydrogenase E2 component (dihydrolipoyl transacylase): YALI0D23815g.
4. Enzyme N6-(dihydrolipoyl)lysine => Enzyme N6-(lipoyl)lysine. Enzyme N6-(dihydrolipoyl)lysine + NAD+ <=> Enzyme N6-(lipoyl)lysine + NADH + H+ (R07618, EC 1.8.1.4). Catalysed by dihydrolipoyl dehydrogenase: YALI0D20768g.
5. From the product of step 3: 3-Methylbutanoyl-CoA => 3-Methylcrotonyl-CoA. 3-Methylbutanoyl-CoA + FAD <=> 3-Methylcrotonyl-CoA + FADH2 (R04095, EC 1.3.8.4). Catalysed by isovaleryl-CoA dehydrogenase: YALI0E12573g.
6. 3-Methylcrotonyl-CoA => 3-Methylglutaconyl-CoA. ATP + 3-Methylcrotonyl-CoA + HCO3- <=> ADP + Orthophosphate + 3-Methylglutaconyl-CoA (R04138, EC 6.4.1.4). Catalysed by 3-methylcrotonyl-CoA carboxylase alpha subunit: YALI0B14619g.
7. 3-Methylglutaconyl-CoA <=> (S)-3-Hydroxy-3-methylglutaryl-CoA. (S)-3-Hydroxy-3-methylglutaryl-CoA <=> 3-Methylglutaconyl-CoA + H2O (R02085, EC 4.2.1.18). Catalysed by methylglutaconyl-CoA hydratase: YALI0F22121g.
8. (S)-3-Hydroxy-3-methylglutaryl-CoA => Acetoacetate. (S)-3-Hydroxy-3-methylglutaryl-CoA <=> Acetyl-CoA + Acetoacetate (R01360, EC 4.1.3.4). Catalysed by hydroxymethylglutaryl-CoA lyase: YALI0B22550g.

## Further reactions
* 3-Methyl-2-oxobutanoic acid + Thiamin diphosphate => 2-Methyl-1-hydroxypropyl-ThPP. 3-Methyl-2-oxobutanoic acid + Thiamin diphosphate <=> 2-Methyl-1-hydroxypropyl-ThPP + CO2 (R07599, EC 1.2.4.4). Catalysed by 2-oxoisovalerate dehydrogenase E1 component subunit alpha: YALI0D08690g; 2-oxoisovalerate dehydrogenase E1 component subunit beta: YALI0F05038g.
* 2-Methyl-1-hydroxypropyl-ThPP + Enzyme N6-(lipoyl)lysine <=> [Dihydrolipoyllysine-residue (2-methylpropanoyl)transferase] S-(2-methylpropanoyl)dihydrolipoyllysine + Thiamin diphosphate (R07600, EC 1.2.4.4). Catalysed by 2-oxoisovalerate dehydrogenase E1 component subunit alpha: YALI0D08690g; 2-oxoisovalerate dehydrogenase E1 component subunit beta: YALI0F05038g.
* (S)-3-Methyl-2-oxopentanoic acid + Thiamin diphosphate => 2-Methyl-1-hydroxybutyl-ThPP. (S)-3-Methyl-2-oxopentanoic acid + Thiamin diphosphate <=> 2-Methyl-1-hydroxybutyl-ThPP + CO2 (R07603, EC 1.2.4.4). Catalysed by 2-oxoisovalerate dehydrogenase E1 component subunit alpha: YALI0D08690g; 2-oxoisovalerate dehydrogenase E1 component subunit beta: YALI0F05038g.
* Enzyme N6-(lipoyl)lysine + 2-Methyl-1-hydroxybutyl-ThPP => [Dihydrolipoyllysine-residue (2-methylpropanoyl)transferase] S-(2-methylbutanoyl)dihydrolipoyllysine + Thiamin diphosphate. 2-Methyl-1-hydroxybutyl-ThPP + Enzyme N6-(lipoyl)lysine <=> [Dihydrolipoyllysine-residue (2-methylpropanoyl)transferase] S-(2-methylbutanoyl)dihydrolipoyllysine + Thiamin diphosphate (R07604, EC 1.2.4.4). Catalysed by 2-oxoisovalerate dehydrogenase E1 component subunit alpha: YALI0D08690g; 2-oxoisovalerate dehydrogenase E1 component subunit beta: YALI0F05038g.
* [Dihydrolipoyllysine-residue (2-methylpropanoyl)transferase] S-(2-methylbutanoyl)dihydrolipoyllysine => (S)-2-Methylbutanoyl-CoA + Enzyme N6-(dihydrolipoyl)lysine. (S)-2-Methylbutanoyl-CoA + Enzyme N6-(dihydrolipoyl)lysine <=> CoA + [Dihydrolipoyllysine-residue (2-methylpropanoyl)transferase] S-(2-methylbutanoyl)dihydrolipoyllysine (R03174, EC 2.3.1.168). Catalysed by 2-oxoisovalerate dehydrogenase E2 component (dihydrolipoyl transacylase): YALI0D23815g.
* (S)-2-Methylbutanoyl-CoA => 2-Methylbut-2-enoyl-CoA. (S)-2-Methylbutanoyl-CoA + Acceptor <=> 2-Methylbut-2-enoyl-CoA + Reduced acceptor (R03172, EC 1.3.8.5). Catalysed by short-chain 2-methylacyl-CoA dehydrogenase: YALI0D15708g.
* 2-Methylbut-2-enoyl-CoA => (2S,3S)-3-Hydroxy-2-methylbutanoyl-CoA. (2S,3S)-3-Hydroxy-2-methylbutanoyl-CoA <=> 2-Methylbut-2-enoyl-CoA + H2O (R04204, EC 4.2.1.17). Catalysed by enoyl-CoA hydratase: YALI0B10406g.
* 2-Methylacetoacetyl-CoA => Propanoyl-CoA + Acetyl-CoA. Propanoyl-CoA + Acetyl-CoA <=> CoA + 2-Methylacetoacetyl-CoA (R00927, EC 2.3.1.16). Catalysed by acetyl-CoA acyltransferase 1: YALI0E18568g.
* Acetyl-CoA <=> Acetoacetyl-CoA. 2 Acetyl-CoA <=> CoA + Acetoacetyl-CoA (R00238, EC 2.3.1.16, 2.3.1.9). Catalysed by acetyl-CoA C-acetyltransferase: YALI0E11099g, YALI0B08536g; acetyl-CoA acyltransferase 1: YALI0E18568g.
* Acetyl-CoA + Acetoacetyl-CoA => (S)-3-Hydroxy-3-methylglutaryl-CoA. (S)-3-Hydroxy-3-methylglutaryl-CoA + CoA <=> Acetyl-CoA + H2O + Acetoacetyl-CoA (R01978, EC 2.3.3.10). Catalysed by hydroxymethylglutaryl-CoA synthase: YALI0F30481g.
* [Dihydrolipoyllysine-residue (2-methylpropanoyl)transferase] S-(2-methylpropanoyl)dihydrolipoyllysine => 2-Methylpropanoyl-CoA + Enzyme N6-(dihydrolipoyl)lysine. 2-Methylpropanoyl-CoA + Enzyme N6-(dihydrolipoyl)lysine <=> CoA + [Dihydrolipoyllysine-residue (2-methylpropanoyl)transferase] S-(2-methylpropanoyl)dihydrolipoyllysine (R02662, EC 2.3.1.168). Catalysed by 2-oxoisovalerate dehydrogenase E2 component (dihydrolipoyl transacylase): YALI0D23815g.
* 2-Methylpropanoyl-CoA => 2-Methylprop-2-enoyl-CoA. 2-Methylpropanoyl-CoA + Acceptor <=> 2-Methylprop-2-enoyl-CoA + Reduced acceptor (R02661, EC 1.3.8.5). Catalysed by short-chain 2-methylacyl-CoA dehydrogenase: YALI0D15708g.
* 2-Methylprop-2-enoyl-CoA => (S)-3-Hydroxyisobutyryl-CoA. 2-Methylprop-2-enoyl-CoA + H2O <=> (S)-3-Hydroxyisobutyryl-CoA (R04224, EC 4.2.1.17). Catalysed by enoyl-CoA hydratase: YALI0B10406g.
* (S)-3-Hydroxyisobutyryl-CoA => (S)-3-Hydroxyisobutyrate. (S)-3-Hydroxyisobutyryl-CoA + H2O <=> CoA + (S)-3-Hydroxyisobutyrate (R05064, EC 3.1.2.4). Catalysed by 3-hydroxyisobutyryl-CoA hydrolase: YALI0D06215g.
* (S)-3-Hydroxyisobutyrate <=> (S)-Methylmalonate semialdehyde. (S)-3-Hydroxyisobutyrate + NAD+ <=> (S)-Methylmalonate semialdehyde + NADH + H+ (R05066, EC 1.1.1.31). Catalysed by 3-hydroxyisobutyrate/3-hydroxypropionate dehydrogenase: YALI0F02607g.
* (S)-Methylmalonate semialdehyde => Methylmalonate. (S)-Methylmalonate semialdehyde + NAD+ + H2O <=> Methylmalonate + NADH + H+ (R03869, EC 1.2.1.3). Catalysed by aldehyde dehydrogenase (NAD+): YALI0B01298g, YALI0E00264g, YALI0F23793g, YALI0C03025g, YALI0F04444g, YALI0A17875g, YALI0D07942g.
* 3-Methylcrotonyl-CoA <=> 3-Hydroxyisovaleryl-CoA. 3-Hydroxyisovaleryl-CoA <=> 3-Methylcrotonyl-CoA + H2O (R04137, EC 4.2.1.17). Catalysed by enoyl-CoA hydratase: YALI0B10406g.
* Acetoacetate <=> Acetoacetyl-CoA. Succinyl-CoA + Acetoacetate <=> Succinate + Acetoacetyl-CoA (R00410, EC 2.8.3.5). Catalysed by 3-oxoacid CoA-transferase: YALI0F26587g.
* L-Valine <=> 3-Methyl-2-oxobutanoic acid. L-Valine + 2-Oxoglutarate <=> 3-Methyl-2-oxobutanoic acid + L-Glutamate (R01214, EC 2.6.1.42). Catalysed by branched-chain amino acid aminotransferase: YALI0D01265g, YALI0F19910g.
* 2-Methyl-3-oxopropanoate => Propanoyl-CoA. 2-Methyl-3-oxopropanoate + CoA + NAD+ <=> Propanoyl-CoA + CO2 + NADH + H+ (R00922, EC 1.2.1.27). Catalysed by malonate-semialdehyde dehydrogenase (acetylating) / methylmalonate-semialdehyde dehydrogenase: YALI0C01859g.
* L-Isoleucine <=> (S)-3-Methyl-2-oxopentanoic acid. L-Isoleucine + 2-Oxoglutarate <=> (S)-3-Methyl-2-oxopentanoic acid + L-Glutamate (R02199, EC 2.6.1.42). Catalysed by branched-chain amino acid aminotransferase: YALI0D01265g, YALI0F19910g.
* L-3-Aminoisobutanoate <=> (S)-Methylmalonate semialdehyde. L-3-Aminoisobutanoate + 2-Oxoglutarate <=> (S)-Methylmalonate semialdehyde + L-Glutamate (R04188, EC 2.6.1.22). Catalysed by 4-aminobutyrate aminotransferase / (S)-3-amino-2-methylpropionate transaminase: YALI0E18238g.

## Compounds on the reference map, across all species
3-Methyl-2-oxobutanoic acid; 4-Methyl-2-oxopentanoate; 2-Methyl-3-oxopropanoate; (S)-3-Hydroxy-3-methylglutaryl-CoA; (S)-3-Methyl-2-oxopentanoic acid; (R)-3-Amino-2-methylpropanoate; 2-Methylacetoacetyl-CoA; 2-Methylbut-2-enoyl-CoA; 2-Methylprop-2-enoyl-CoA; (2S,3S)-3-Hydroxy-2-methylbutanoyl-CoA; Branched chain fatty acid; 3-Hydroxyisovaleryl-CoA; (S)-3-Hydroxyisobutyryl-CoA; (S)-3-Hydroxyisobutyrate; (S)-Methylmalonate semialdehyde; Enzyme N6-(lipoyl)lysine; Enzyme N6-(dihydrolipoyl)lysine; 3-Methyl-1-hydroxybutyl-ThPP; [Dihydrolipoyllysine-residue (2-methylpropanoyl)transferase] S-(3-methylbutanoyl)dihydrolipoyllysine; 2-Methyl-1-hydroxypropyl-ThPP; [Dihydrolipoyllysine-residue (2-methylpropanoyl)transferase] S-(2-methylpropanoyl)dihydrolipoyllysine; 2-Methyl-1-hydroxybutyl-ThPP; [Dihydrolipoyllysine-residue (2-methylpropanoyl)transferase] S-(2-methylbutanoyl)dihydrolipoyllysine; (S)-2-Methylbutanoyl-CoA

## Related pathways
* Valine, leucine and isoleucine biosynthesis; Terpenoid backbone biosynthesis
